# Potri.014G074200 targets (part 1 of 2)

Organism: Populus trichocarpa
Source: PlantRegMap
Method: promoter motif matches that lie in conserved elements or pass the FunTFBS conservation filter

Targets with a functional binding site (FunTFBS) (704):
Potri.001G001300 Potri.001G002300 Potri.001G012200 Potri.001G017300 Potri.001G021400 Potri.001G026900 Potri.001G031100 Potri.001G035500 Potri.001G041000 Potri.001G042000 Potri.001G048100 Potri.001G059400 Potri.001G061200 Potri.001G066800 Potri.001G067600 Potri.001G083500 Potri.001G091500 Potri.001G096300 Potri.001G099500 Potri.001G103700 Potri.001G109000 Potri.001G110400 Potri.001G111100 Potri.001G111600 Potri.001G118800
Potri.001G129000 Potri.001G131400 Potri.001G142400 Potri.001G146200 Potri.001G148600 Potri.001G155800 Potri.001G157800 Potri.001G159900 Potri.001G166700 Potri.001G174000 Potri.001G178500 Potri.001G179500 Potri.001G187500 Potri.001G200000 Potri.001G210800 Potri.001G221400 Potri.001G227300 Potri.001G228700 Potri.001G238300 Potri.001G243300 Potri.001G244100 Potri.001G252000 Potri.001G284000 Potri.001G286600 Potri.001G295700
Potri.001G302400 Potri.001G302600 Potri.001G322500 Potri.001G325100 Potri.001G332100 Potri.001G342900 Potri.001G343900 Potri.001G348900 Potri.001G352100 Potri.001G368600 Potri.001G381400 Potri.001G385100 Potri.001G386600 Potri.001G390200 Potri.001G393400 Potri.001G395400 Potri.001G396300 Potri.001G403700 Potri.001G404100 Potri.001G406700 Potri.001G407000 Potri.001G415400 Potri.001G418100 Potri.001G463500 Potri.001G466500
Potri.001G470600 Potri.001G470800 Potri.001G471000 Potri.002G006200 Potri.002G010800 Potri.002G011800 Potri.002G025600 Potri.002G026600 Potri.002G036100 Potri.002G037900 Potri.002G041600 Potri.002G041800 Potri.002G046300 Potri.002G047700 Potri.002G058800 Potri.002G059400 Potri.002G071800 Potri.002G082200 Potri.002G084100 Potri.002G090600 Potri.002G092700 Potri.002G123100 Potri.002G123900 Potri.002G125400 Potri.002G133000
Potri.002G133100 Potri.002G141600 Potri.002G141700 Potri.002G149300 Potri.002G149600 Potri.002G154500 Potri.002G169900 Potri.002G175800 Potri.002G178200 Potri.002G185500 Potri.002G186600 Potri.002G188200 Potri.002G198600 Potri.002G200000 Potri.002G206000 Potri.002G209000 Potri.002G212700 Potri.002G216000 Potri.002G217000 Potri.002G217600 Potri.002G221400 Potri.002G221700 Potri.002G231700 Potri.002G232200 Potri.002G234400
Potri.002G246700 Potri.002G248500 Potri.002G250100 Potri.003G019100 Potri.003G020100 Potri.003G027100 Potri.003G027800 Potri.003G028500 Potri.003G049300 Potri.003G067200 Potri.003G081500 Potri.003G088800 Potri.003G095300 Potri.003G112000 Potri.003G113100 Potri.003G115900 Potri.003G119400 Potri.003G123300 Potri.003G125600 Potri.003G144300 Potri.003G146100 Potri.003G156200 Potri.003G163800 Potri.003G175000 Potri.003G179100
Potri.003G181300 Potri.003G182300 Potri.003G205500 Potri.003G207400 Potri.004G010000 Potri.004G017200 Potri.004G022900 Potri.004G029300 Potri.004G043100 Potri.004G048700 Potri.004G051400 Potri.004G054300 Potri.004G059000 Potri.004G061500 Potri.004G066100 Potri.004G070800 Potri.004G096500 Potri.004G105400 Potri.004G133500 Potri.004G162800 Potri.004G164400 Potri.004G169000 Potri.004G178900 Potri.004G180100 Potri.004G199500
Potri.004G203400 Potri.004G206000 Potri.004G217800 Potri.004G224500 Potri.004G226100 Potri.004G226900 Potri.004G230300 Potri.004G235400 Potri.005G000400 Potri.005G000600 Potri.005G000700 Potri.005G018100 Potri.005G021100 Potri.005G027000 Potri.005G027300 Potri.005G033900 Potri.005G040100 Potri.005G046300 Potri.005G049300 Potri.005G058900 Potri.005G069500 Potri.005G082200 Potri.005G086100 Potri.005G086500 Potri.005G097000
Potri.005G117300 Potri.005G121600 Potri.005G129500 Potri.005G147300 Potri.005G152000 Potri.005G158800 Potri.005G159300 Potri.005G160200 Potri.005G169700 Potri.005G175800 Potri.005G186400 Potri.005G191000 Potri.005G195300 Potri.005G197200 Potri.005G199400 Potri.005G199900 Potri.005G202500 Potri.005G204700 Potri.005G209100 Potri.005G246500 Potri.005G252600 Potri.005G253400 Potri.005G254400 Potri.005G257600 Potri.005G257700
Potri.005G260400 Potri.006G026100 Potri.006G038600 Potri.006G039500 Potri.006G046100 Potri.006G056600 Potri.006G060800 Potri.006G068800 Potri.006G070700 Potri.006G076300 Potri.006G084900 Potri.006G087400 Potri.006G091000 Potri.006G093900 Potri.006G096600 Potri.006G096800 Potri.006G101400 Potri.006G110500 Potri.006G112800 Potri.006G113100 Potri.006G114000 Potri.006G117600 Potri.006G123900 Potri.006G124200 Potri.006G139300
Potri.006G139500 Potri.006G141000 Potri.006G145700 Potri.006G146300 Potri.006G152500 Potri.006G154500 Potri.006G155200 Potri.006G167600 Potri.006G167800 Potri.006G184200 Potri.006G187500 Potri.006G191000 Potri.006G192500 Potri.006G194100 Potri.006G200400 Potri.006G203900 Potri.006G204800 Potri.006G211200 Potri.006G211600 Potri.006G211700 Potri.006G217900 Potri.006G218900 Potri.006G225300 Potri.006G226200 Potri.006G228600
Potri.006G230700 Potri.006G231100 Potri.006G233800 Potri.006G235300 Potri.006G238500 Potri.006G245300 Potri.006G247700 Potri.006G261700 Potri.006G274800 Potri.006G278400 Potri.007G002500 Potri.007G004400 Potri.007G013000 Potri.007G023100 Potri.007G023400 Potri.007G023700 Potri.007G024500 Potri.007G024600 Potri.007G031400 Potri.007G034200 Potri.007G034600 Potri.007G047800 Potri.007G050200 Potri.007G054200 Potri.007G099100
Potri.007G110700 Potri.007G128000 Potri.007G138700 Potri.008G011800 Potri.008G025300 Potri.008G027500 Potri.008G032800 Potri.008G035500 Potri.008G038600 Potri.008G042900 Potri.008G049900 Potri.008G053800 Potri.008G056400 Potri.008G074700 Potri.008G088200 Potri.008G100500 Potri.008G104000 Potri.008G111200 Potri.008G122600 Potri.008G123800 Potri.008G129100 Potri.008G129500 Potri.008G135400 Potri.008G137900 Potri.008G140100
Potri.008G146100 Potri.008G150100 Potri.008G163600 Potri.008G164500 Potri.008G177200 Potri.008G179500 Potri.008G180900 Potri.008G184700 Potri.008G199300 Potri.008G201400 Potri.008G205700 Potri.008G206700 Potri.008G214200 Potri.008G215700 Potri.008G219100 Potri.008G219800 Potri.009G006700 Potri.009G008500 Potri.009G009000 Potri.009G010800 Potri.009G013000 Potri.009G022300 Potri.009G023600 Potri.009G026000 Potri.009G029400
Potri.009G031800 Potri.009G032000 Potri.009G034900 Potri.009G037400 Potri.009G039900 Potri.009G042600 Potri.009G042800 Potri.009G048100 Potri.009G049900 Potri.009G051000 Potri.009G051500 Potri.009G053900 Potri.009G070600 Potri.009G078500 Potri.009G089500 Potri.009G095600 Potri.009G102900 Potri.009G103300 Potri.009G106800 Potri.009G111000 Potri.009G111100 Potri.009G111400 Potri.009G114600 Potri.009G135700 Potri.009G140000
Potri.009G150200 Potri.009G150300 Potri.009G168600 Potri.009G169200 Potri.009G169300 Potri.010G007000 Potri.010G009100 Potri.010G020500 Potri.010G028400 Potri.010G041600 Potri.010G044500 Potri.010G046600 Potri.010G062000 Potri.010G062900 Potri.010G072900 Potri.010G073700 Potri.010G078500 Potri.010G081300 Potri.010G092200 Potri.010G100200 Potri.010G102300 Potri.010G102700 Potri.010G107800 Potri.010G111300 Potri.010G111900
Potri.010G117500 Potri.010G122300 Potri.010G125300 Potri.010G128500 Potri.010G140200 Potri.010G149900 Potri.010G157100 Potri.010G163000 Potri.010G164000 Potri.010G172900 Potri.010G177000 Potri.010G181400 Potri.010G183000 Potri.010G183400 Potri.010G199700 Potri.010G207000 Potri.010G207700 Potri.010G229200 Potri.010G235600 Potri.010G239100 Potri.010G240800 Potri.010G241200 Potri.010G246800 Potri.010G253100 Potri.011G003300
Potri.011G003700 Potri.011G047300 Potri.011G052800 Potri.011G053200 Potri.011G061600 Potri.011G077500 Potri.011G081700 Potri.011G083000 Potri.011G083900 Potri.011G085500 Potri.011G090700 Potri.011G090800 Potri.011G093000 Potri.011G095700 Potri.011G095800 Potri.011G099400 Potri.011G102100 Potri.011G107600 Potri.011G116400 Potri.011G123600 Potri.011G125800 Potri.011G136900 Potri.011G148800 Potri.011G150200 Potri.011G152200
Potri.011G163700 Potri.011G165000 Potri.011G169500 Potri.012G001700 Potri.012G005500 Potri.012G006300 Potri.012G014500 Potri.012G017600 Potri.012G019400 Potri.012G024100 Potri.012G041600 Potri.012G042900 Potri.012G043600 Potri.012G043800 Potri.012G052200 Potri.012G065600 Potri.012G066400 Potri.012G067500 Potri.012G067800 Potri.012G069900 Potri.012G070100 Potri.012G077900 Potri.012G079600 Potri.012G083600 Potri.012G090300
Potri.012G091000 Potri.012G092400 Potri.012G093000 Potri.012G093500 Potri.012G094600 Potri.012G100000 Potri.012G105800 Potri.012G132300 Potri.012G133800 Potri.012G140600 Potri.013G002000 Potri.013G003800 Potri.013G012900 Potri.013G024200 Potri.013G029700 Potri.013G032200 Potri.013G035400 Potri.013G036000 Potri.013G039600 Potri.013G048500 Potri.013G050900 Potri.013G054200 Potri.013G067400 Potri.013G071000 Potri.013G073500
Potri.013G075900 Potri.013G086600 Potri.013G096800 Potri.013G097100 Potri.013G108400 Potri.013G129000 Potri.013G139000 Potri.013G139100 Potri.013G139600 Potri.013G139700 Potri.013G146500 Potri.013G152300 Potri.013G155500 Potri.013G155600 Potri.014G025000 Potri.014G026500 Potri.014G029300 Potri.014G032900 Potri.014G037200 Potri.014G037900 Potri.014G038900 Potri.014G062100 Potri.014G064600 Potri.014G067800 Potri.014G068400
Potri.014G072600 Potri.014G079600 Potri.014G082800 Potri.014G094600 Potri.014G101400 Potri.014G101600 Potri.014G105100 Potri.014G107300 Potri.014G110900 Potri.014G116300 Potri.014G119100 Potri.014G129100 Potri.014G130200 Potri.014G142400 Potri.014G143100 Potri.014G151400 Potri.014G151900 Potri.014G159100 Potri.014G163400 Potri.014G165100 Potri.014G166900 Potri.014G178300 Potri.014G180000 Potri.014G180800 Potri.014G183400
Potri.014G190700 Potri.014G196700 Potri.014G197000 Potri.015G010300 Potri.015G028500 Potri.015G029600 Potri.015G032700 Potri.015G038700 Potri.015G043700 Potri.015G047500 Potri.015G054100 Potri.015G055900 Potri.015G062700 Potri.015G071100 Potri.015G074800 Potri.015G082900 Potri.015G083700 Potri.015G088300 Potri.015G093200 Potri.015G098500 Potri.015G105000 Potri.015G107600 Potri.015G127000 Potri.015G134400 Potri.016G017200
Potri.016G022600 Potri.016G025100 Potri.016G035500 Potri.016G036900 Potri.016G042700 Potri.016G045500 Potri.016G045800 Potri.016G050500 Potri.016G055100 Potri.016G061100 Potri.016G072600 Potri.016G076100 Potri.016G078200 Potri.016G079100 Potri.016G079400 Potri.016G080800 Potri.016G086900 Potri.016G093600 Potri.016G099900 Potri.016G105800 Potri.016G111400 Potri.016G119300 Potri.016G120100 Potri.016G120600 Potri.016G126400
Potri.016G137000 Potri.016G140900 Potri.016G141000 Potri.016G143600 Potri.016G143700 Potri.017G010200 Potri.017G036000 Potri.017G039100 Potri.017G041100 Potri.017G047700 Potri.017G048000 Potri.017G055700 Potri.017G059100 Potri.017G059400 Potri.017G066300 Potri.017G068000 Potri.017G069600 Potri.017G074300 Potri.017G074900 Potri.017G084800 Potri.017G087900 Potri.017G091800 Potri.017G094100 Potri.017G107000 Potri.017G119900
Potri.017G133000 Potri.018G000700 Potri.018G002000 Potri.018G005700 Potri.018G010000 Potri.018G011800 Potri.018G012000 Potri.018G012900 Potri.018G018600 Potri.018G038000 Potri.018G039500 Potri.018G043400 Potri.018G047700 Potri.018G051100 Potri.018G052700 Potri.018G057200 Potri.018G062200 Potri.018G063100 Potri.018G064500 Potri.018G064600 Potri.018G064700 Potri.018G066600 Potri.018G067900 Potri.018G068100 Potri.018G070600
Potri.018G070800 Potri.018G075300 Potri.018G083400 Potri.018G090100 Potri.018G091700 Potri.018G097700 Potri.018G102500 Potri.018G102800 Potri.018G103800 Potri.018G118100 Potri.018G120100 Potri.018G120600 Potri.018G122400 Potri.018G123300 Potri.018G124700 Potri.018G140900 Potri.018G142800 Potri.018G143600 Potri.018G144900 Potri.019G003300 Potri.019G003800 Potri.019G009500 Potri.019G033500 Potri.019G040900 Potri.019G048100
Potri.019G067400 Potri.019G083000 Potri.019G083500 Potri.019G083900 Potri.019G087000 Potri.019G089000 Potri.019G089700 Potri.019G089900 Potri.019G091300 Potri.019G101900 Potri.019G118500 Potri.T009200 Potri.T024000 Potri.T031900 Potri.T051400 Potri.T051500 Potri.T052100 Potri.T057000 Potri.T072500 Potri.T086300 Potri.T101400 Potri.T107300 Potri.T109100 Potri.T109500 Potri.T128700
Potri.T136400 Potri.T142400 Potri.T156100 Potri.T164100

Targets with a motif in a conserved element (1573):
Potri.001G001800, Potri.001G003800, Potri.001G004600, Potri.001G004800, Potri.001G008000, Potri.001G008300, Potri.001G011500, Potri.001G012400, Potri.001G022000, Potri.001G024800, Potri.001G025300, Potri.001G026100, Potri.001G026200, Potri.001G027900, Potri.001G039300, Potri.001G040500, Potri.001G041700, Potri.001G048300, Potri.001G048500, Potri.001G049800, Potri.001G051000, Potri.001G052500, Potri.001G053000, Potri.001G053400, Potri.001G057700,
Potri.001G058600, Potri.001G059700, Potri.001G062700, Potri.001G064600, Potri.001G066700, Potri.001G071000, Potri.001G073300, Potri.001G073600, Potri.001G074600, Potri.001G075200, Potri.001G079500, Potri.001G079800, Potri.001G083100, Potri.001G091900, Potri.001G093500, Potri.001G096400, Potri.001G098300, Potri.001G100800, Potri.001G101000, Potri.001G104600, Potri.001G106700, Potri.001G107200, Potri.001G107500, Potri.001G109200, Potri.001G110300,
Potri.001G112100, Potri.001G112200, Potri.001G112400, Potri.001G112800, Potri.001G114000, Potri.001G114500, Potri.001G116600, Potri.001G116700, Potri.001G120200, Potri.001G120400, Potri.001G121600, Potri.001G121800, Potri.001G122600, Potri.001G123400, Potri.001G123900, Potri.001G126100, Potri.001G126400, Potri.001G128700, Potri.001G133000, Potri.001G135300, Potri.001G138900, Potri.001G141500, Potri.001G142800, Potri.001G142900, Potri.001G144700,
Potri.001G147100, Potri.001G148300, Potri.001G150700, Potri.001G151400, Potri.001G154100, Potri.001G155000, Potri.001G155100, Potri.001G158700, Potri.001G158900, Potri.001G160900, Potri.001G161000, Potri.001G164000, Potri.001G166100, Potri.001G166300, Potri.001G169000, Potri.001G169500, Potri.001G169900, Potri.001G170800, Potri.001G173700, Potri.001G174900, Potri.001G175200, Potri.001G183100, Potri.001G183800, Potri.001G184100, Potri.001G184800,
Potri.001G187100, Potri.001G189500, Potri.001G189700, Potri.001G190300, Potri.001G192000, Potri.001G194500, Potri.001G196400, Potri.001G197600, Potri.001G200100, Potri.001G200500, Potri.001G205100, Potri.001G206000, Potri.001G210500, Potri.001G211700, Potri.001G228000, Potri.001G233900, Potri.001G238400, Potri.001G241600, Potri.001G243000, Potri.001G251400, Potri.001G256700, Potri.001G258700, Potri.001G267300, Potri.001G267900, Potri.001G269500,
Potri.001G272700, Potri.001G273600, Potri.001G274200, Potri.001G278900, Potri.001G279200, Potri.001G281000, Potri.001G282600, Potri.001G287900, Potri.001G292500, Potri.001G315700, Potri.001G322300, Potri.001G325600, Potri.001G327100, Potri.001G331400, Potri.001G333600, Potri.001G337600, Potri.001G337700, Potri.001G339600, Potri.001G343600, Potri.001G344500, Potri.001G346600, Potri.001G347200, Potri.001G351000, Potri.001G353100, Potri.001G353400,
Potri.001G356100, Potri.001G364500, Potri.001G366300, Potri.001G368500, Potri.001G370600, Potri.001G375800, Potri.001G377500, Potri.001G384000, Potri.001G387700, Potri.001G390700, Potri.001G390900, Potri.001G392400, Potri.001G392700, Potri.001G393300, Potri.001G414600, Potri.001G416300, Potri.001G430000, Potri.001G430900, Potri.001G434200, Potri.001G439300, Potri.001G439700, Potri.001G440300, Potri.001G441400, Potri.001G441900, Potri.001G442400,
Potri.001G442500, Potri.001G448100, Potri.001G448800, Potri.001G450700, Potri.001G453200, Potri.001G454500, Potri.001G460400, Potri.001G464300, Potri.001G470500, Potri.001G471300, Potri.001G472400, Potri.001G472500, Potri.001G472900, Potri.002G009000, Potri.002G009100, Potri.002G011600, Potri.002G015900, Potri.002G021400, Potri.002G022000, Potri.002G024000, Potri.002G029800, Potri.002G048000, Potri.002G049900, Potri.002G050000, Potri.002G058700,
Potri.002G060500, Potri.002G067800, Potri.002G068600, Potri.002G069000, Potri.002G070300, Potri.002G072900, Potri.002G074400, Potri.002G078800, Potri.002G083600, Potri.002G084300, Potri.002G094900, Potri.002G096400, Potri.002G098100, Potri.002G102700, Potri.002G104300, Potri.002G105400, Potri.002G115800, Potri.002G118300, Potri.002G118400, Potri.002G122300, Potri.002G123000, Potri.002G124300, Potri.002G124800, Potri.002G126100, Potri.002G126600,
Potri.002G133300, Potri.002G133500, Potri.002G137000, Potri.002G137600, Potri.002G140900, Potri.002G142600, Potri.002G144200, Potri.002G145100, Potri.002G147000, Potri.002G148600, Potri.002G149000, Potri.002G150000, Potri.002G151300, Potri.002G152700, Potri.002G154700, Potri.002G155000, Potri.002G163400, Potri.002G164100, Potri.002G164400, Potri.002G171000, Potri.002G173100, Potri.002G173400, Potri.002G177800, Potri.002G184000, Potri.002G184400,
Potri.002G185900, Potri.002G189900, Potri.002G190500, Potri.002G190700, Potri.002G195100, Potri.002G197300, Potri.002G197400, Potri.002G202600, Potri.002G207300, Potri.002G209400, Potri.002G221100, Potri.002G228300, Potri.002G229200, Potri.002G231400, Potri.002G231600, Potri.002G231800, Potri.002G235500, Potri.002G236600, Potri.002G236800, Potri.002G238400, Potri.002G238700, Potri.002G238800, Potri.002G241300, Potri.002G244100, Potri.002G244500,
Potri.002G246200, Potri.002G246400, Potri.002G253600, Potri.002G256300, Potri.002G258500, Potri.002G258600, Potri.003G000400, Potri.003G001400, Potri.003G001700, Potri.003G014800, Potri.003G019200, Potri.003G024000, Potri.003G030600, Potri.003G030700, Potri.003G031000, Potri.003G036900, Potri.003G037000, Potri.003G039700, Potri.003G040000, Potri.003G040100, Potri.003G041100, Potri.003G042300, Potri.003G043000, Potri.003G049700, Potri.003G050900,
Potri.003G051100, Potri.003G051400, Potri.003G056200, Potri.003G060300, Potri.003G062000, Potri.003G063400, Potri.003G064600, Potri.003G068800, Potri.003G074000, Potri.003G074300, Potri.003G076000, Potri.003G076100, Potri.003G077400, Potri.003G079800, Potri.003G086600, Potri.003G086800, Potri.003G089500, Potri.003G091200, Potri.003G091300, Potri.003G093100, Potri.003G094600, Potri.003G095500, Potri.003G096300, Potri.003G098400, Potri.003G100300,
Potri.003G101500, Potri.003G107600, Potri.003G109500, Potri.003G109800, Potri.003G110100, Potri.003G110800, Potri.003G112200, Potri.003G112400, Potri.003G112800, Potri.003G113000, Potri.003G115700, Potri.003G116600, Potri.003G120000, Potri.003G122400, Potri.003G130900, Potri.003G131300, Potri.003G131400, Potri.003G131600, Potri.003G133300, Potri.003G134200, Potri.003G142700, Potri.003G144900, Potri.003G146800, Potri.003G155000, Potri.003G156000,
Potri.003G157100, Potri.003G161000, Potri.003G161300, Potri.003G163600, Potri.003G164800, Potri.003G168700, Potri.003G174100, Potri.003G175300, Potri.003G175700, Potri.003G189700, Potri.003G195300, Potri.003G202200, Potri.003G203300, Potri.003G213500, Potri.003G222600, Potri.004G004600, Potri.004G004700, Potri.004G013400, Potri.004G028100, Potri.004G034200, Potri.004G045700, Potri.004G046300, Potri.004G046600, Potri.004G046800, Potri.004G049900,
Potri.004G050200, Potri.004G056800, Potri.004G057300, Potri.004G057800, Potri.004G059800, Potri.004G062000, Potri.004G063600, Potri.004G065900, Potri.004G066500, Potri.004G071100, Potri.004G072000, Potri.004G074300, Potri.004G078900, Potri.004G082400, Potri.004G084100, Potri.004G086900, Potri.004G093500, Potri.004G106700, Potri.004G108400, Potri.004G116700, Potri.004G116800, Potri.004G118700, Potri.004G119400, Potri.004G119700, Potri.004G123100,
Potri.004G126800, Potri.004G128400, Potri.004G129900, Potri.004G131000, Potri.004G131900, Potri.004G132300, Potri.004G132800, Potri.004G137500, Potri.004G138100, Potri.004G141500, Potri.004G143200, Potri.004G145400, Potri.004G145800, Potri.004G146400, Potri.004G149000, Potri.004G152700, Potri.004G156000, Potri.004G157900, Potri.004G158700, Potri.004G160200, Potri.004G160300, Potri.004G161100, Potri.004G172100, Potri.004G173900, Potri.004G174400,
Potri.004G183900, Potri.004G189000, Potri.004G192800, Potri.004G194900, Potri.004G199100, Potri.004G200800, Potri.004G202400, Potri.004G206200, Potri.004G206600, Potri.004G215400, Potri.004G220900, Potri.004G221100, Potri.004G227000, Potri.004G228900, Potri.004G229600, Potri.004G234300, Potri.005G003400, Potri.005G004100, Potri.005G005400, Potri.005G006900, Potri.005G007400, Potri.005G010300, Potri.005G014200, Potri.005G015100, Potri.005G018800
